FLT3
Organism: Canis lupus familiaris

Ligands in cell-cell communication lists:
1. FLT3LG: listed by ConnectomeDB2025; inferred from the human pair; PMID 7505204, 15147956, 9651358